MapMan bin: Photosynthesis > photophosphorylation > photosystem II > PS-II complex
Species: Malus domestica
Database: MapMan bin assignment (PLAZA 5.0)
Identifier: 1.1.1.2
Parent bin: Photosynthesis > photophosphorylation > photosystem II
Child terms with annotated genes: Photosynthesis > photophosphorylation > photosystem II > PS-II complex > reaction center complex (1); Photosynthesis > photophosphorylation > photosystem II > PS-II complex > component PsbTn (2); Photosynthesis > photophosphorylation > photosystem II > PS-II complex > component PsbW (2); Photosynthesis > photophosphorylation > photosystem II > PS-II complex > component PsbX (3); Photosynthesis > photophosphorylation > photosystem II > PS-II complex > component PsbY (2); Photosynthesis > photophosphorylation > photosystem II > PS-II complex > component PsbZ (2); Photosynthesis > photophosphorylation > photosystem II > PS-II complex > oxygen-evolving center (OEC) extrinsic components (6); Photosynthesis > photophosphorylation > photosystem II > PS-II complex > component PsbH (1); Photosynthesis > photophosphorylation > photosystem II > PS-II complex > component PsbJ (1); Photosynthesis > photophosphorylation > photosystem II > PS-II complex > component PsbR (2)

Photosynthesis > photophosphorylation > photosystem II > PS-II complex > reaction center complex (1):
- MD03G1120200

Photosynthesis > photophosphorylation > photosystem II > PS-II complex > component PsbTn (2):
MD11G1191900, MD03G1173700

Photosynthesis > photophosphorylation > photosystem II > PS-II complex > component PsbW (2):
- MD10G1192100
- MD05G1205000

Photosynthesis > photophosphorylation > photosystem II > PS-II complex > component PsbX (3):
- MD08G1070100
- MD15G1214700
- MD02G1087100

Photosynthesis > photophosphorylation > photosystem II > PS-II complex > component PsbY (2):
MD16G1106800, MD13G1106700

Photosynthesis > photophosphorylation > photosystem II > PS-II complex > component PsbZ (2):
MD00G1208700, MD11G1068400

Photosynthesis > photophosphorylation > photosystem II > PS-II complex > oxygen-evolving center (OEC) extrinsic components (6):
MD02G1157800, MD05G1336200, MD09G1146300, MD10G1311700, MD15G1272500, MD17G1132900

Photosynthesis > photophosphorylation > photosystem II > PS-II complex > component PsbH (1):
- MD04G1032200

Photosynthesis > photophosphorylation > photosystem II > PS-II complex > component PsbJ (1):
- MD06G1065900

Photosynthesis > photophosphorylation > photosystem II > PS-II complex > component PsbR (2):
- MD10G1198300
- MD05G1215200
